Pathway: Hippo signaling pathway - fly - Amphiprion ocellaris (clown anemonefish)
KEGG pathway aoce04391
Organism: Amphiprion ocellaris (clown anemonefish) (Eukaryotes > Animals > Fishes > other Teleostei)
Derived from the reference map by orthology, which does not show that the pathway is active here.
Class: Environmental Information Processing > Signal transduction

Hippo signaling is an evolutionarily conserved signaling pathway that controls organ size during development from flies to humans. The core of the drosophila pathway is a kinase cascade consisting of four proteins including Hippo, Salvador, Warts and Mats. Upon activation by stimuli such as high cell density in cell culture, the Hippo pathway kinase cascade phosphorylates and inhibits the transcriptional co-activator Yorkie, thereby promoting cell apoptosis and restricting organ size overgrowth. When the Hippo pathway is inactivated, Yorkie translocates into the nucleus to bind to transcriptional factors to promote cell growth and proliferation.

[Interactions and regulation (reference wiring, genes placed by orthology)]
* fjx1 inhibits dchs1b/dchs2/111563666 [DCHS1_2].
* dchs1b/dchs2/111563666 [DCHS1_2] binds fat4.
* csnk1e activates fat4 by phosphorylation.
* lix1l activates fat4.
* llgl2/llgl1 inhibits prkci.
* prkci indirectly activates rassf2a/rassf4a.
* rassf2a/rassf4a inhibits stk3.
* stk3 activates lats2/lats1 and mob1a/111565433 [MOB1] by phosphorylation.
* lats2/lats1 inhibits yap1/111580660 [YAP1] by phosphorylation.
* actb2/111566270 [ACTB_G1]/111579826 [ACTB_G1] indirectly inhibits lats2/lats1.
* rereb/rerea binds fat4.
* fjx1 activates fat4.
* tp63 activates stk3.
* mapk9 group (mapk9, mapk10, mapk8a, mapk8b) indirectly inhibits lats2/lats1.
* nf2a/nf2b binds wwc1.
* nf2a/nf2b activates sav1.
* wwc1 activates sav1.
* The complex of yap1/111580660 [YAP1] + tead1b group (tead1b, tead3a, tead1a, 111581411 [TEAD], 111584328 [TEAD]) induces expression of ccne1/ccne2/111569251 [CCNE], mych/myca/111568600 [MYC], wwc1, fjx1, crb2b group (crb2b, crb1, crb2a, 111585407 [CRB]) and wnt1.
* crb2b group binds crb2b group.
* ajuba/wtip/limd1a inhibits sav1 and lats2/lats1.
* llgl2/llgl1 indirectly inhibits yap1/111580660 [YAP1].
* The complex of tshz3b group (tshz3b, tshz1, tshz3a, 111566230 [TSHZ], 111576212 [TSHZ]) + yap1/111580660 [YAP1] induces expression of mych/myca/111568600 [MYC].

[Genes]
* wnt1 (111581815): wingless-type MMTV integration site family, member 1 [K03209]
* ppp2r1bb (111587249): serine/threonine-protein phosphatase 2A 65 kDa regulatory subunit A beta isoform [K03456]
* pard3aa (111563527): partitioning defective 3 homolog isoform X1 [K04237]
* pard3ab (111574045): partitioning defective 3 homolog isoform X1 [K04237]
* ppp2r2ab (111566040): serine/threonine-protein phosphatase 2A 55 kDa regulatory subunit B alpha isoform-like [K04354]
* ppp2r2d (111566887): serine/threonine-protein phosphatase 2A 55 kDa regulatory subunit B delta isoform [K04354]
* ppp2r2ca (111567099): serine/threonine-protein phosphatase 2A 55 kDa regulatory subunit B gamma isoform-like [K04354]
* ppp2r2aa (111580365): serine/threonine-protein phosphatase 2A 55 kDa regulatory subunit B alpha isoform [K04354]
* 111583656: serine/threonine-protein phosphatase 2A 55 kDa regulatory subunit B beta isoform isoform X1 [K04354]
* ppp2r2ba (111588039): serine/threonine-protein phosphatase 2A 55 kDa regulatory subunit B beta isoform isoform X1 [K04354]
* mych (111563189): myelocytomatosis oncogene homolog [K04377]
* 111568600: transcriptional regulator Myc-like isoform X1 [K04377]
* myca (111570036): transcriptional regulator Myc-A isoform X2 [K04377]
* 111583211: serine/threonine-protein phosphatase 2A catalytic subunit alpha isoform-like isoform X1 [K04382; EC 3.1.3.16]
* ppp2cab (111583947): serine/threonine-protein phosphatase 2A catalytic subunit alpha isoform [K04382; EC 3.1.3.16]
* 111586466: serine/threonine-protein phosphatase 2A catalytic subunit beta isoform [K04382; EC 3.1.3.16]
* stk3 (111582357): serine/threonine-protein kinase 3 [K04412]
* mapk9 (111569535): mitogen-activated protein kinase 9 isoform X1 [K04440; EC 2.7.11.24]
* mapk10 (111575648): mitogen-activated protein kinase 10 isoform X1 [K04440; EC 2.7.11.24]
* mapk8a (111577431): mitogen-activated protein kinase 8 isoform X1 [K04440; EC 2.7.11.24]
* mapk8b (111582355): mitogen-activated protein kinase 8 isoform X1 [K04440; EC 2.7.11.24]
* smad1 (111563247): mothers against decapentaplegic homolog 1 [K04676]
* rereb (111563225): arginine-glutamic acid dipeptide repeats protein isoform X1 [K05628]
* rerea (111570040): arginine-glutamic acid dipeptide repeats protein isoform X1 [K05628]
* 111566270: actin, cytoplasmic 2-like [K05692]
* 111579826: actin, cytoplasmic-like [K05692]
* actb2 (111585137): actin, cytoplasmic 2 [K05692]
* prkci (111565532): protein kinase C iota type [K06069; EC 2.7.11.13]
* pals1b (111564613): MAGUK p55 subfamily member 5b isoform X1 [K06091]
* pals1a (111567074): protein PALS1 [K06091]
* pard6a (111566680): partitioning defective 6 homolog alpha-like [K06093]
* pard6b (111570578): partitioning defective protein 6 [K06093]
* pard6gb (111574264): partitioning defective 6 homolog gamma-like [K06093]
* 111586708: partitioning defective 6 homolog beta-like [K06093]
* llgl2 (111581035): lethal(2) giant larvae protein homolog 2 [K06094]
* llgl1 (111582424): lethal(2) giant larvae protein [K06094]
* 111564119: multiple PDZ domain protein [K06095]
* si:dkey-92j12.5 (111574884): multiple PDZ domain protein [K06095]
* 111569251: G1/S-specific cyclin-E2-like [K06626]
* ccne1 (111574031): G1/S-specific cyclin-E1 [K06626]
* ccne2 (111582432): G1/S-specific cyclin-E2-like isoform X1 [K06626]
* ywhae1 (111562703): tyrosine 3-monooxygenase/tryptophan 5-monooxygenase activation protein, epsilon polypeptide 1 isoform X1 [K06630]
* 111575123: 14-3-3 protein epsilon [K06630]
* 111565433: MOB kinase activator 1 [K06685]
* mob1a (111576638): MOB kinase activator 1 [K06685]
* lats2 (111567530): serine/threonine-protein kinase LATS2 isoform X1 [K08791; EC 2.7.11.1]
* lats1 (111588991): serine/threonine-protein kinase LATS1 isoform X1 [K08791; EC 2.7.11.1]
* csnk1e (111571598): casein kinase I-like [K08960; EC 2.7.11.1]
* csnk1e (111580808): casein kinase I [K08960; EC 2.7.11.1]
* 111566230: teashirt homolog 2 [K09236]
* tshz3b (111574033): teashirt homolog 3b [K09236]
* tshz1 (111574161): teashirt homolog 1 isoform X1 [K09236]
* 111576212: teashirt homolog 1-like [K09236]
* tshz3a (111589178): teashirt homolog 3 [K09236]
* tead1b (111570483): transcriptional enhancer factor TEF-1 isoform X1 [K09448]
* tead3a (111573851): transcriptional enhancer factor TEF-5 [K09448]
* 111581411: transcriptional enhancer factor TEF-5-like isoform X1 [K09448]
* 111584328: transcriptional enhancer factor TEF-3 isoform X1 [K09448]
* tead1a (111587002): transcriptional enhancer factor TEF-1a [K09448]
* rassf2a (111566700): Ras association domain-containing protein 2/4 [K09851]
* rassf4a (111577426): Ras association domain-containing protein 2/4 [K09851]
* tp63 (111582637): tumor protein 63 isoform X4 [K10149]
* dlg1 (111568381): disks large homolog 1 isoform X1 [K12076]
* 111580207: discs large homolog 1-like protein isoform X1 [K12076]
* scrib (111570132): protein scribble [K16175]
* 111563666: protocadherin-16/23 [K16507]
* dchs1b (111575865): protocadherin-16/23 [K16507]
* dchs2 (111584571): protocadherin-16/23 [K16507]
* fat4 (111584523): protocadherin Fat 4 [K16669]
* lix1l (111575068): LIX1-like protein [K16673]
* fjx1 (111563944): four-jointed box protein 1 [K16674]
* 111562638: palmitoyltransferase ZDHHC14-like isoform X1 [K16675; EC 2.3.1.225]
* zdhhc18a (111565720): palmitoyltransferase ZDHHC18a isoform X2 [K16675; EC 2.3.1.225]
* zdhhc18b (111579662): palmitoyltransferase ZDHHC18-B isoform X1 [K16675; EC 2.3.1.225]
* zdhhc14 (111581136): palmitoyltransferase ZDHHC14 [K16675; EC 2.3.1.225]
* lpp (111567136): lipoma-prefererred partner [K16676]
* crb2b (111566506): protein crumbs [K16681]
* crb1 (111568313): protein crumbs [K16681]
* crb2a (111581032): protein crumbs [K16681]
* 111585407: protein crumbs [K16681]
* ajuba (111567482): LIM domain-containing protein ajuba-like [K16682]
* wtip (111572243): Wilms tumor protein 1-interacting protein [K16682]
* limd1a (111574014): LIM domain-containing protein 1 [K16682]
* nf2a (111572554): merlin-like [K16684]
* nf2b (111579996): merlin [K16684]
* wwc1 (111562619): protein KIBRA [K16685]
* sav1 (111584585): scaffold protein salvador [K16686]
* yap1 (111575397): transcriptional coactivator YAP1 [K16687]
* 111580660: transcriptional coactivator YAP1 [K16687]
* 111583351: discs large protein 5 [K24050]
* dlg5a (111587261): discs large protein 5 [K24050]
